Siroheme biosynthesis in Micromonospora echinospora

Class: Porphyrin-containing compound metabolism. Proteins placed by automatic annotation (unreviewed entries).

Sub-pathway: sirohydrochlorin from precorrin-2
Step 1 of 1: precorrin-2 dehydrogenase (EC 1.3.1.76). Genes: GA0070618_3361 (A0A1C4XUZ6)
  precorrin-2 + NAD(+) = sirohydrochlorin + NADH + 2 H(+) [RHEA:15613]
